FAD biosynthesis in Amnibacterium flavum

Class: Cofactor biosynthesis. Proteins placed by automatic annotation (unreviewed entries).

Sub-pathway: FAD from FMN
Step 1 of 1: FAD synthase (EC 2.7.7.2); riboflavin kinase (EC 2.7.1.26). Genes: DDQ50_15115 (A0A2V1HMI7)
  FMN + ATP + H(+) = FAD + diphosphate [RHEA:17237]
  riboflavin + ATP = FMN + ADP + H(+) [RHEA:14357]
